Urate degradation in Eremomyces bilateralis CBS 781.70

Class: Purine metabolism. Proteins placed by automatic annotation (unreviewed entries).

Sub-pathway: (S)-allantoin from urate
Step 1 of 3: factor independent urate hydroxylase (EC 1.7.3.3). Genes: P152DRAFT_328783 (A0A6G1G4L4)
  urate + O2 + H2O = 5-hydroxyisourate + H2O2 [RHEA:21368]
